Vesicle trafficking > exocytic trafficking > secretory vesicle trafficking > ECHIDNA-YIP trafficking complex
Eucalyptus grandis, MapMan bin assignment (PLAZA 5.0)

Identifier: 22.5.3.2
Parent bin: Vesicle trafficking > exocytic trafficking > secretory vesicle trafficking
Child terms with annotated genes: Vesicle trafficking > exocytic trafficking > secretory vesicle trafficking > ECHIDNA-YIP trafficking complex > component ECHIDNA (1); Vesicle trafficking > exocytic trafficking > secretory vesicle trafficking > ECHIDNA-YIP trafficking complex > component YIP4 (1); Vesicle trafficking > exocytic trafficking > secretory vesicle trafficking > ECHIDNA-YIP trafficking complex > component YIP5 (1)

Vesicle trafficking > exocytic trafficking > secretory vesicle trafficking > ECHIDNA-YIP trafficking complex > component ECHIDNA (1):
LOC104428240

Vesicle trafficking > exocytic trafficking > secretory vesicle trafficking > ECHIDNA-YIP trafficking complex > component YIP4 (1):
LOC104437370

Vesicle trafficking > exocytic trafficking > secretory vesicle trafficking > ECHIDNA-YIP trafficking complex > component YIP5 (1):
LOC104415550
